Organism: Lentzea guizhouensis. Proteins placed by automatic annotation (unreviewed entries).

Sub-pathway: L-kynurenine from L-tryptophan
Step 1 of 2: tryptophan 2,3-dioxygenase (EC 1.13.11.11). Genes: kynA (BBK82_12840, A0A1B2HGI6)
  L-tryptophan + O2 = N-formyl-L-kynurenine [RHEA:24536]

Pathway: L-tryptophan degradation via kynurenine pathway (amino-acid degradation) in Lentzea guizhouensis.
